One subsystem of Pfuscoglaucum (Penicillium-GEMs), a genome-scale metabolic model of Penicillium fuscoglaucum: 4 reactions and 4 genes.
The model file names no subsystems; reactions are grouped by the subsystem or pathway that their identifiers have in BiGG, VMH, KEGG or MetaCyc, so a group may be only a fragment of its pathway.

1. no name ENZRXN-1483
   1,2-dihydroxy-5-(methylthio)pent-1-en-3-one + oxygen -> 4-(methylthio)-2-oxobutanoate + H+ + formate  (CCO-CYTOSOL)
   Genes: PfusFM041S062-1g09024

2. no name ENZRXN-22927
   2-oxoglutaramate + L-methionine <-> L-glutamine + 4-(methylthio)-2-oxobutanoate  (CCO-CYTOSOL)
   Genes: PfusFM041S047-1g07702

3. no name ENZRXN-1502
   S-methyl-5-thio-alpha-D-ribose 1-phosphate -> 5-methylthioribulose 1-phosphate  (CCO-CYTOSOL)
   Genes: PfusFM041S040-2g07027

4. no name ENZRXN8J2-1924
   5-methylthioribulose 1-phosphate -> H2O + 5-(methylthio)-2,3-dioxopentyl 1-phosphate  (CCO-CYTOSOL)
   Genes: PfusFM041S014-2g03309

Genes: PfusFM041S014-2g03309, PfusFM041S062-1g09024, PfusFM041S040-2g07027, PfusFM041S047-1g07702

Subsystem: S-methyl-5-thio-alpha-D-ribose 1-phosphate degradation I